Organism: Flagellimonas lutaonensis. Proteins placed by automatic annotation (unreviewed entries).

Sub-pathway: UDP-alpha-D-glucuronate from UDP-alpha-D-glucose
Step 1 of 1: UDP-glucose 6-dehydrogenase (EC 1.1.1.22). Genes: VC82_2515 (A0A0D5YUU8)
  UDP-alpha-D-glucose + 2 NAD(+) + H2O = UDP-alpha-D-glucuronate + 2 NADH + 3 H(+) [RHEA:23596]

Pathway: UDP-alpha-D-glucuronate biosynthesis (nucleotide-sugar biosynthesis) in Flagellimonas lutaonensis.
